Chorismate biosynthesis in Paenibacillus contaminans

Class: Metabolic intermediate biosynthesis. Proteins placed by automatic annotation (unreviewed entries).

Sub-pathway: chorismate from D-erythrose 4-phosphate and phosphoenolpyruvate
Step 2 of 7: 3-dehydroquinate synthase (EC 4.2.3.4). Genes: aroB (DQG23_24770, A0A329MF12)
  7-phospho-2-dehydro-3-deoxy-D-arabino-heptonate = 3-dehydroquinate + phosphate [RHEA:21968]
Step 3 of 7: 3-dehydroquinate dehydratase (EC 4.2.1.10). Genes: aroQ (DQG23_13515, A0A329MMC4)
  3-dehydroquinate = 3-dehydroshikimate + H2O [RHEA:21096]
Step 4 of 7: shikimate dehydrogenase (NADP(+)) (EC 1.1.1.25); quinate/shikimate dehydrogenase [NAD(P)(+)] (EC 1.1.1.282); quinate/shikimate dehydrogenase (NAD(+)) (EC 1.1.1.24). Genes: aroE (DQG23_07170, A0A329MQJ6)
  shikimate + NADP(+) = 3-dehydroshikimate + NADPH + H(+) [RHEA:17737]
  shikimate + NAD(+) = 3-dehydroshikimate + NADH + H(+) [RHEA:17741]
  L-quinate + NAD(+) = 3-dehydroquinate + NADH + H(+) [RHEA:22364]
Step 5 of 7: shikimate kinase (EC 2.7.1.71). Genes: aroK (DQG23_30960, A0A329M415), aroK (DQG23_18340, A0A329MKQ5)
  shikimate + ATP = 3-phosphoshikimate + ADP + H(+) [RHEA:13121]
Step 6 of 7: 3-phosphoshikimate 1-carboxyvinyltransferase (EC 2.5.1.19). Genes: aroA (DQG23_18385, A0A329MJ98), aroA (DQG23_16235, A0A329MMK7)
  3-phosphoshikimate + phosphoenolpyruvate = 5-O-(1-carboxyvinyl)-3-phosphoshikimate + phosphate [RHEA:21256]
Step 7 of 7: chorismate synthase (EC 4.2.3.5). Genes: aroC (DQG23_24775, A0A329MEX6), aroC (DQG23_16240, A0A329MMH6)
  5-O-(1-carboxyvinyl)-3-phosphoshikimate = chorismate + phosphate [RHEA:21020]
